Pyridoxal 5'-phosphate salvage in Yoonia tamlensis

Class: Cofactor metabolism. Proteins placed by automatic annotation (unreviewed entries).

Sub-pathway: pyridoxal 5'-phosphate from pyridoxine 5'-phosphate
Step 1 of 1: pyridoxal 5'-phosphate synthase (EC 1.4.3.5). Genes: pdxH (SAMN04488005_1139, A0A1I6G656)
  pyridoxine 5'-phosphate + O2 = pyridoxal 5'-phosphate + H2O2 [RHEA:15149]
  pyridoxamine 5'-phosphate + O2 + H2O = pyridoxal 5'-phosphate + H2O2 + NH4(+) [RHEA:15817]
